Organism: Herpetotheres cachinnans. Proteins placed by automatic annotation (unreviewed entries).

Member: diphthine--ammonia ligase (EC 6.3.1.14). Genes: Dph6 (HERCAC_R10725, A0A7L0GPR1)
  diphthine-[translation elongation factor 2] + NH4(+) + ATP = diphthamide-[translation elongation factor 2] + AMP + diphosphate + H(+) [RHEA:19753]
Member: 2-(3-amino-3-carboxypropyl)histidine synthase (EC 2.5.1.108). Genes: Dph1 (HERCAC_R01279, A0A7L0H3S0)
  L-histidyl-[translation elongation factor 2] + S-adenosyl-L-methionine = 2-[(3S)-amino-3-carboxypropyl]-L-histidyl-[translation elongation factor 2] + S-methyl-5'-thioadenosine + H(+) [RHEA:36783]
Member: diphthine methyl ester synthase (EC 2.1.1.314). Genes: Dph5 (HERCAC_R08537, A0A7L0GP82)
  2-[(3S)-amino-3-carboxypropyl]-L-histidyl-[translation elongation factor 2] + 4 S-adenosyl-L-methionine = diphthine methyl ester-[translation elongation factor 2] + 4 S-adenosyl-L-homocysteine + 3 H(+) [RHEA:42652]
Other members. Genes: Dph2 (HERCAC_R07584, A0A7L0GGZ9)

Pathway: peptidyl-diphthamide biosynthesis (protein modification) in Herpetotheres cachinnans.
